Pentose phosphate pathway in Phleum pratense

Class: Carbohydrate degradation. Proteins placed by automatic annotation (unreviewed entries).

Sub-pathway: D-ribulose 5-phosphate from D-glucose 6-phosphate (oxidative stage)
Step 2 of 3: 6-phosphogluconolactonase (EC 3.1.1.31). Genes: K6Z6N4, K6Z7G0, K6ZY78, K7AFJ7, K7B072, K7B0C6, K7B0G6, K7B0S4, K7B180
  6-phospho-D-glucono-1,5-lactone + H2O = 6-phospho-D-gluconate + H(+) [RHEA:12556]
